MapMan bin: RNA processing > pre-RNA splicing > U2-type-intron-specific major spliceosome > U1 small nuclear ribonucleoprotein particle (snRNP) > protein factor (U1C)
Species: Chenopodium quinoa
Database: MapMan bin assignment (MapMan store resource 546)
Identifier: 16.1.1.1.3
Parent bin: RNA processing > pre-RNA splicing > U2-type-intron-specific major spliceosome > U1 small nuclear ribonucleoprotein particle (snRNP)

Genes assigned to this bin (3):
- aur62025901-ra
- aur62025902-ra
- aur62029649-ra
